Organism: Venustampulla echinocandica. Proteins placed by automatic annotation (unreviewed entries).

Sub-pathway: (S)-tetrahydrodipicolinate from L-aspartate
Step 2 of 4: aspartate-semialdehyde dehydrogenase (EC 1.2.1.11). Genes: BP5553_04372 (A0A370TN48)
  L-aspartate 4-semialdehyde + phosphate + NADP(+) = 4-phospho-L-aspartate + NADPH + H(+) [RHEA:24284]

Pathway: L-lysine biosynthesis via DAP pathway (amino-acid biosynthesis) in Venustampulla echinocandica.
